Pathway: Cadherin signaling - Pangasianodon hypophthalmus (striped catfish)
KEGG pathway phyp04519
Organism: Pangasianodon hypophthalmus (striped catfish) (Eukaryotes > Animals > Fishes > Siluriformes)
Genes are placed on KEGG's reference pathway by orthology. The organism may not use every step.

Interactions and regulation (reference wiring, genes placed by orthology)
  The complex of wasf1 + abi2a/abi2b + brk1 + nckap1l/nckap1 + cyfip2/cyfip1 activates arpc5b group (arpc5b, arpc5lb, arpc5a, arpc5la, arpc4, arpc4l, arpc3, arpc1a, arpc1b, actr3, actr3b, actr2a, actr2b, arpc2, zgc:86896, zgc:101810).
  arpc5b group activates actb1/actb2.
  wnt16 group (wnt16, wnt4b, wnt4, wnt1, wnt2ba, wnt2bb, wnt2, wnt3a, wnt3, wnt5b, wnt5a, wnt6b, wnt6a, wnt7bb, wnt7ba, wnt7aa, wnt7ab, wnt8a, wnt8b, wnt10b, wnt10a, wnt11, wnt9a, wnt9b, 113528773 [WNT8]) activates the complex of lrp6/113525736 [LRP5_6] + fzd9a group (fzd9a, fzd9b, fzd10, fzd2, fzd8a, fzd5, fzd3b, fzd3a, fzd7a, fzd7b, fzd4, fzd6).
  The complex of lrp6/113525736 [LRP5_6] + fzd9a group activates dvl1b.
  dvl1b inhibits the complex of gsk3ba/gsk3bb + axin1/axin2 + apc2/apc.
  cdh2 group (cdh2, cdh31, cdh4, cdh5, cdh7a, cdh8, cdh11, cdh13, cdh15, cdh16, cdh17, cdh23, cdh22, 113526581 [CDH2], 113527780 [CDH18], 113535349 [CDH20], 113546740 [CDH1]) dissociates from ctnnd1 and ctnnb1/113546927 [CTNNB1].
  ctnnd1 activates vav1/vav2/vav3a.
  ctnnd1 inhibits rhocb group (rhocb, rhoca, rhoaa, rhoab, rhoac, 113539704 [RHOA]).
  vav1/vav2/vav3a activates cdc42l2/cdc42l/cdc42 and rac1b group (rac1b, rac2, rac3a, 113527452 [RAC1], 113527453 [RAC1]).
  rhocb group activates rock2a/113528867 [ROCK2].
  rock2a/113528867 [ROCK2] indirectly activates chuk/ikbkb/ikbkg.
  chuk/ikbkb/ikbkg activates nfkbiaa/nfkbiab by phosphorylation.
  nfkbiaa/nfkbiab dissociates from the complex of nfkb1 + rela.
  ctnnb1/113546927 [CTNNB1] indirectly activates ctnnb1/113546927 [CTNNB1].
  ctnnb1/113546927 [CTNNB1] dissociates from ctnna2/ctnna1.
  ctnnb1/113546927 [CTNNB1] activates the complex of lef1 group (lef1, tcf7, tcf7l2, tcf7l1b) + ep300b group (ep300b, ep300a, crebbpb, crebbpa).
  ctnna2/ctnna1 inhibits chuk/ikbkb/ikbkg.
  gsk3ba/gsk3bb inhibits ctnnb1/113546927 [CTNNB1] by phosphorylation.
  113529575 [PCDHGC] inhibits ptk2ba/ptk2bb and ptk2ab/ptk2aa.
  ptk2ba/ptk2bb inhibits rac1b group.
  ptk2ba/ptk2bb inhibits gsk3ba/gsk3bb by phosphorylation.
  rac1b group activates wasf1.
  113529575 [PCDHGC] indirectly activates axin1/axin2.
  axin1/axin2 activates the complex of gsk3ba/gsk3bb + apc2/apc + csnk1a1.
  113529575 [PCDHGC] inhibits ctnnb1/113546927 [CTNNB1].
  ppp1r1b inhibits ppp1caa group (ppp1caa, ppp1cc, ppp1cab, 113545777 [PPP1C]).
  cdh2 group binds ctnnb1/113546927 [CTNNB1], jupa/113528984 [JUP] and ctnnd1.
  cdh2 group activates egfra/erbb2, fgfr1a/113533113 [FGFR1], met, flt4/kdr, igf1ra/igf1rb and pdgfra/pdgfrb.
  ctnnd1 activates arhgap35b/arhgap35a.
  arhgap35b/arhgap35a inhibits rhocb group.
  jupa/113528984 [JUP] binds ctnna2/ctnna1.
  ctnna2/ctnna1 binds limd1a/wtip/ajuba, actb1/actb2 and fmn1 group (fmn1, afdna, lima1a, lima1b, tjp1b, tjp1a, vclb, vcla, 113525174 [ACTN1_4]).
  ctnna2/ctnna1 activates the complex of wwc1 + nf2a/nf2b.
  limd1a/wtip/ajuba indirectly activates the complex of tead3b group (tead3b, tead1b, tead1a, 113530145 [TEAD]) + yap1/wwtr1.
  limd1a/wtip/ajuba inhibits lats2/lats1.
  lats2/lats1 inhibits the complex of tead3b group + yap1/wwtr1 by phosphorylation.
  fmn1 group binds actb1/actb2.
  ctnnb1/113546927 [CTNNB1] binds ctnna2/ctnna1.
  wwc1 activates lats2/lats1.
  nf2a/nf2b activates the complex of sav1 + stk3.
  The complex of sav1 + stk3 activates lats2/lats1 by phosphorylation.
  pcdh1b group (pcdh1b, pcdh7a, pcdh11, pcdh20, pcdh9, pcdh7b, pcdh20l, pcdh1a) inhibits ppp1caa group and ctnnb1/113546927 [CTNNB1].
  pcdh19 group (pcdh19, pcdh17, pcdh8.2, pcdh8.1, pcdh12, pcdh18a, pcdh10b, pcdh18b, si:ch73-233f7.1) indirectly activates the complex of gsk3ba/gsk3bb + apc2/apc + csnk1a1.
  pcdh19 group activates taok2b group (taok2b, taok2a, taok3b, taok1a, taok3a, taok1b).
  pcdh19 group binds cdh31 group (cdh2, cdh31, cdh11, 113526581 [CDH2]).
  mapk12b group (mapk12b, mapk11, mapk12a, mapk13, mapk14a, mapk14b, zgc:171775) activates the complex of cdh2/cdh31/113526581 [CDH2] + pcdh19 group + taok2b group.
  egfra/erbb2 indirectly activates rras group (rras, rras2, mrasa, mrasb, hrasa, hrasb, kras, nras, zgc:55558).
  rras group activates raf1b/raf1a.
  raf1b/raf1a activates map2k1/map2k2a/map2k2b by phosphorylation.
  map2k1/map2k2a/map2k2b activates mapk3/mapk1 by phosphorylation.
  pcdh19 group binds cdh2/cdh31/113526581 [CDH2] and the complex of wasf1 + abi2a/abi2b + brk1 + nckap1l/nckap1 + cyfip2/cyfip1.
  The complex of wasf1 + abi2a/abi2b + brk1 + nckap1l/nckap1 + cyfip2/cyfip1 activates arpc5b group.
  actb1/actb2 indirectly activates cdh2/cdh31/113526581 [CDH2] and gabra1 group (gabra1, gabra6a, gabra5, gabrb2a, gabrb1, gabrb3, gabrd, gabrg2, gabrg1, gabrg3, gabrzb, gabrb4, 113538873 [GABRR], 113528703 [GABRA], 113524599 [GABRB]).
  pcdh19 group binds gabra1 group.
  erbin inhibits shoc2.
  shoc2 activates rras group.
  pkp1b inhibits the complex of ywhabl group (ywhabl, ywhaba, ywhaqa, ywhaqb, ywhaz, ywhae1, ywhag1, ywhag2, ywhah, 113533564 [YWHAB_Q_Z], 113531346 [YWHAE]) + yap1/wwtr1.
  pkp2 indirectly activates yap1/wwtr1.
  pcdh15b/pcdh15a binds cdh23.
  cdh23 binds ush1c/ush1ga/113527655 [USH1G].
  ush1c/ush1ga/113527655 [USH1G] binds myo1ha group (myo1ha, myo1b, myo1eb, myo1d, myo1ca, myo1f, myo1cb, myo1ea, myo1g, myo7aa, myo7ab).
  cdh23 binds pcdh15b/pcdh15a.
  pcdh15b/pcdh15a binds the complex of lhfpl3 group (lhfpl3, lhfpl6, lhfpl4a, lhfpl5b, lhfpl4b, lhfpl2b, lhfpl5a, lhfpl2a) + tmie + tmc5 group (tmc5, tmc2a, tmc4, tmc3, tmc6b, tmc8, tmc1, tmc2b) + cib2.
  wnt16 group activates the complex of lrp6/113525736 [LRP5_6] + fzd9a group.
  The complex of lrp6/113525736 [LRP5_6] + fzd9a group indirectly activates ctnnb1/113546927 [CTNNB1].
  ctnnb1/113546927 [CTNNB1] activates the complex of lef1 group + ep300b group.
  dsc2l binds the complex of pkp1b/pkp2 + dspa/wu:fi04e12 + jupa/113528984 [JUP].
  dsc2l indirectly activates gja1b/gja1a and scn3b group (scn3b, scn2b, scn4bb, scn4ba).
  The complex of pkp1b/pkp2 + dspa/wu:fi04e12 + jupa/113528984 [JUP] binds krt97 group (krt97, krt94, krt18, krt99, krt1-c5, krt18b, krt8, desma, ngs, desmb, vim, vimr1, viml, zgc:92380, 113528988 [KRT1], 113528990 [KRT1], 113528991 [KRT1], 113528992 [KRT1], 113529045 [KRT1], 113529047 [KRT1], 113531141 [KRT1], 113531149 [KRT1], si:ch211-243g18.2, 113530635 [KRT2], si:dkey-222n6.2, si:dkey-222f2.1, 113545894 [KRT2], 113545896 [KRT2]).
  jupa/113528984 [JUP] inhibits ctnnb1/113546927 [CTNNB1].
  dchs1b binds fat4/113539399 [FAT4].
  fat4/113539399 [FAT4] binds amotl2a/amotl2b/amotl1, the complex of mpdz + pals1a and rereb/rerea.
  celsr3 group (celsr3, celsr2, celsr1b, celsr1a) binds the complex of celsr3 group + vangl2/vangl1.
  fat1a binds rereb/rerea, abi2a group (abi2a, abi2b, nckap1l, nckap1, cyfip2, cyfip1, brk1, wasf1) and enah/vaspb/vaspa.
  vangl2/vangl1 activates prickle1a group (prickle1a, prickle2a, prickle3, prickle2b).
  wnt5b/wnt5a/wnt11 activates the complex of celsr3 group + fzd9a group.
  The complex of celsr3 group + fzd9a group activates the complex of dvl1b + ankrd6b.
  The complex of dvl1b + ankrd6b activates daam1a/daam2/daam1b.
  The complex of dvl1b + ankrd6b indirectly activates rac1b group.
  daam1a/daam2/daam1b dissociates from rhocb group.
  rhocb group indirectly activates mapk8b group (mapk8b, mapk10, mapk9, mapk8a).
  rac1b group indirectly activates mapk8b group.

Genes
  wnt2ba (113528241): protein Wnt-2b-A-like [K00182]
  wnt2bb (113529774): protein Wnt-2b [K00182]
  wnt2 (113534315): protein Wnt-2 [K00182]
  wnt3a (113524110): protein Wnt-3a [K00312]
  wnt3 (113527541): proto-oncogene Wnt-3 [K00312]
  wnt4b (113525149): protein Wnt-4a-like [K00408]
  wnt4 (113538116): protein Wnt-4 [K00408]
  wnt5b (113531892): protein Wnt-5b [K00444]
  wnt5a (113533531): protein Wnt-5a [K00444]
  wnt6b (113523750): protein Wnt-6 [K00445]
  wnt6a (113538450): protein Wnt-6-like [K00445]
  wnt7bb (113530150): protein Wnt-7b isoform X1 [K00572]
  wnt7ba (113532012): protein Wnt-7b-like [K00572]
  wnt7aa (113537783): protein Wnt-7a [K00572]
  wnt7ab (113545684): protein Wnt-7a-like [K00572]
  wnt8a (113528772): protein Wnt-8a-like isoform X1 [K00714]
  113528773: protein Wnt-8a-like [K00714]
  wnt8b (113544186): protein Wnt-8b [K00714]
  wnt9a (113524133): protein Wnt-9a [K01064]
  wnt9b (113527956): protein Wnt-9b [K01064]
  wnt10b (113530641): protein Wnt-10b [K01357]
  wnt10a (113547113): protein Wnt-10a [K01357]
  wnt11 (113524168): protein Wnt-11-like [K01384]
  wnt16 (113531841): protein Wnt-16 [K01558]
  apc2 (113530619): adenomatous polyposis coli protein 2 [K02085]
  apc (113544727): adenomatous polyposis coli protein isoform X1 [K02085]
  ctnnb1 (113533956): catenin beta 1 [K02105]
  113546927: catenin beta 1 [K02105]
  axin1 (113536021): axin-1 isoform X1 [K02157]
  fzd2 (113528121): frizzled-2 [K02235]
  fzd3b (113538916): frizzled-3-like isoform X1 [K02329]
  fzd3a (113546808): frizzled-3-like isoform X1 [K02329]
  dvl1b (113539632): segment polarity protein dishevelled homolog DVL-1-like isoform X1 [K02353]
  fzd4 (113544661): frizzled-4 [K02354]
  fzd8a (113545474): frizzled-8 [K02375]
  fzd5 (113547027): frizzled-5 [K02375]
  fzd6 (113532848): frizzled-6 [K02376]
  fzd7a (113525903): frizzled-7-like [K02432]
  fzd7b (113538372): frizzled-7 [K02432]
  nfkb1 (113546951): nuclear factor NF-kappa-B p105 subunit [K02580]
  tcf7 (113535749): lymphoid enhancer-binding factor 1-like [K02620]
  hrasa (113529824): GTPase HRas-like [K02833]
  hrasb (113540939): GTPase HRas [K02833]
  fzd9a (113531347): frizzled-9-like [K02842]
  fzd9b (113534272): frizzled-9 [K02842]
  fzd10 (113546159): frizzled-10-B-like [K02842]
  113525736: low-density lipoprotein receptor-related protein 5-like [K03068]
  lrp6 (113532084): low-density lipoprotein receptor-related protein 6 isoform X1 [K03068]
  gsk3ba (113526065): glycogen synthase kinase-3 beta [K03083; EC 2.7.11.26]
  gsk3bb (113537726): glycogen synthase kinase-3 beta-like [K03083; EC 2.7.11.26]
  wnt1 (113530642): proto-oncogene Wnt-1 [K03209]
  egfra (113546391): epidermal growth factor receptor [K04361; EC 2.7.10.1]
  113533113: fibroblast growth factor receptor 1-A-like [K04362; EC 2.7.10.1]
  fgfr1a (113533198): fibroblast growth factor receptor 1-A isoform X1 [K04362; EC 2.7.10.1]
  pdgfra (113546841): platelet-derived growth factor receptor alpha [K04363; EC 2.7.10.1]
  raf1b (113537867): RAF proto-oncogene serine/threonine-protein kinase isoform X1 [K04366; EC 2.7.11.1]
  raf1a (113545603): RAF proto-oncogene serine/threonine-protein kinase-like isoform X1 [K04366; EC 2.7.11.1]
  map2k1 (113534784): dual specificity mitogen-activated protein kinase kinase 1 [K04368; EC 2.7.12.2]
  map2k2a (113530702): dual specificity mitogen-activated protein kinase kinase 2 [K04369; EC 2.7.12.2]
  map2k2b (113533517): dual specificity mitogen-activated protein kinase kinase 2-like [K04369; EC 2.7.12.2]
  mapk3 (113528208): mitogen-activated protein kinase 1-like [K04371; EC 2.7.11.24]
  mapk1 (113537091): mitogen-activated protein kinase 1 [K04371; EC 2.7.11.24]
  axin2 (113528011): axin 2 [K04385]
  axin2 (113538481): axin 2 [K04385]
  113527452: ras-related C3 botulinum toxin substrate 1-like isoform X1 [K04392]
  113527453: ras-related C3 botulinum toxin substrate 1-like isoform X1 [K04392]
  rac1b (113528243): ras-related C3 botulinum toxin substrate 1 [K04392]
  cdc42l2 (113530959): cell division control protein 42 homolog [K04393]
  cdc42l (113535053): cell division control protein 42 homolog [K04393]
  cdc42 (113538105): cell division control protein 42 homolog isoform X1 [K04393]
  stk3 (113536008): serine/threonine-protein kinase 3 [K04412]
  taok2b (113527313): serine/threonine-protein kinase TAO2-like isoform X1 [K04429; EC 2.7.11.1]
  taok2a (113528168): serine/threonine-protein kinase TAO2-like isoform X1 [K04429; EC 2.7.11.1]
  taok3b (113531336): serine/threonine-protein kinase TAO3-like isoform X1 [K04429; EC 2.7.11.1]
  taok1a (113533029): serine/threonine-protein kinase TAO1-like [K04429; EC 2.7.11.1]
  taok3a (113536967): serine/threonine-protein kinase TAO3 [K04429; EC 2.7.11.1]
  taok1b (113541761): serine/threonine-protein kinase TAO1-like [K04429; EC 2.7.11.1]
  mapk8b (113527381): mitogen-activated protein kinase 8 isoform X1 [K04440; EC 2.7.11.24]
  mapk10 (113535501): mitogen-activated protein kinase 10 isoform X1 [K04440; EC 2.7.11.24]
  mapk9 (113541472): mitogen-activated protein kinase 9-like isoform X1 [K04440; EC 2.7.11.24]
  mapk8a (113541936): mitogen-activated protein kinase 8B isoform X1 [K04440; EC 2.7.11.24]
  zgc:171775 (113530636): mitogen-activated protein kinase 12-like isoform X1 [K04441; EC 2.7.11.24]
  mapk12b (113532034): mitogen-activated protein kinase 12-like [K04441; EC 2.7.11.24]
  mapk11 (113532035): mitogen-activated protein kinase 11-like [K04441; EC 2.7.11.24]
  mapk12a (113534593): mitogen-activated protein kinase 12 [K04441; EC 2.7.11.24]
  mapk13 (113534909): mitogen-activated protein kinase 13-like [K04441; EC 2.7.11.24]
  mapk14a (113535061): mitogen-activated protein kinase 14A isoform X1 [K04441; EC 2.7.11.24]
  mapk14b (113539432): mitogen-activated protein kinase 14A-like isoform X1 [K04441; EC 2.7.11.24]
  chuk (113542836): inhibitor of nuclear factor kappa-B kinase subunit alpha [K04467; EC 2.7.11.10]
  tcf7l1b (113546045): transcription factor 7-like 1-B [K04490]
  tcf7l2 (113527302): transcription factor 7-like 2 isoform X1 [K04491]
  lef1 (113538151): lymphoid enhancer-binding factor 1 isoform X1 [K04492]
  ep300b (113524058): histone acetyltransferase p300-like [K04498; EC 2.3.1.48]
  ep300a (113527092): histone acetyltransferase p300 isoform X1 [K04498; EC 2.3.1.48]
  crebbpb (113527906): CREB-binding protein [K04498; EC 2.3.1.48]
  crebbpa (113547574): CREB-binding protein-like isoform X1 [K04498; EC 2.3.1.48]
  psen1 (113538938): presenilin-1-like isoform X1 [K04505; EC 3.4.23.-]
  vangl2 (113526864): vang-like protein 2 [K04510]
  vangl1 (113546527): vang-like protein 1 isoform X1 [K04510]
  prickle1a (113530006): prickle [K04511]
  prickle2a (113533193): prickle [K04511]
  prickle3 (113533425): prickle [K04511]
  prickle2b (113539727): prickle [K04511]
  daam1a (113534011): disheveled-associated activator of morphogenesis 1-like [K04512]
  daam2 (113545044): disheveled-associated activator of morphogenesis 2 isoform X1 [K04512]
  daam1b (113545219): disheveled-associated activator of morphogenesis 1-like isoform X1 [K04512]
  rhocb (113529192): rho-related GTP-binding protein RhoA-D [K04513]
  rhoca (113531801): rho-related GTP-binding protein RhoA-D-like [K04513]
  rhoaa (113534990): rho-related GTP-binding protein RhoA-A-like isoform X1 [K04513]
  rhoab (113536440): rho-related GTP-binding protein RhoA-B [K04513]
  113539704: transforming protein RhoA-like [K04513]
  rhoac (113545619): rho-related GTP-binding protein RhoA-C [K04513]
  psen2 (113537368): presenilin-2-like [K04522; EC 3.4.23.-]
  celsr1b (113528948): cadherin EGF LAG seven-pass G-type receptor 1-like [K04600]
  celsr1a (113532021): cadherin EGF LAG seven-pass G-type receptor 1 isoform X1 [K04600]
  celsr2 (113539442): cadherin EGF LAG seven-pass G-type receptor 2-like [K04601]
  celsr3 (113528357): cadherin EGF LAG seven-pass G-type receptor 3 isoform X1 [K04602]
  nfkbiaa (113524771): NF-kappa-B inhibitor alpha-like [K04734]
  nfkbiab (113534059): NF-kappa-B inhibitor alpha [K04734]
  rela (113545743): putative transcription factor p65 homolog [K04735]
  scn2b (113544547): voltage-gated sodium channel type II beta [K04846]
  scn3b (113532723): voltage-gated sodium channel type III beta [K04847]
  scn4bb (113531221): voltage-gated sodium channel type IV beta [K04848]
  scn4ba (113544507): voltage-gated sodium channel type IV beta [K04848]
  erbb2 (113547490): receptor tyrosine-protein kinase erbB-2 [K05083; EC 2.7.10.1]
  igf1ra (113534424): insulin-like growth factor 1 receptor isoform X1 [K05087; EC 2.7.10.1]
  igf1rb (113536568): insulin-like growth factor 1 receptor [K05087; EC 2.7.10.1]
  pdgfrb (113529620): platelet-derived growth factor receptor beta isoform X1 [K05089; EC 2.7.10.1]
  flt4 (113542868): vascular endothelial growth factor receptor 3 isoform X1 [K05097; EC 2.7.10.1]
  kdr (113546829): vascular endothelial growth factor receptor 2 [K05098; EC 2.7.10.1]
  met (113546663): hepatocyte growth factor receptor isoform X1 [K05099; EC 2.7.10.1]
  ryk (113534530): tyrosine-protein kinase RYK isoform X1 [K05128; EC 2.7.10.1]
  gabra1 (113524590): gamma-aminobutyric acid receptor subunit alpha-1-like [K05175]
  113528703: gamma-aminobutyric acid receptor subunit alpha-2-like [K05175]
  gabra6a (113529985): gamma-aminobutyric acid receptor subunit alpha-4-like [K05175]
  gabra5 (113545921): gamma-aminobutyric acid receptor subunit alpha-5 isoform X1 [K05175]
  113524599: gamma-aminobutyric acid receptor subunit beta [K05181]
  gabrb2a (113529786): gamma-aminobutyric acid receptor subunit beta [K05181]
  gabrb1 (113540263): gamma-aminobutyric acid receptor subunit beta [K05181]
  gabrb3 (113545920): gamma-aminobutyric acid receptor subunit beta [K05181]
  gabrd (113533606): gamma-aminobutyric acid receptor subunit delta [K05184]
  gabrg2 (113524589): gamma-aminobutyric acid receptor subunit gamma [K05186]
  gabrg1 (113540278): gamma-aminobutyric acid receptor subunit gamma [K05186]
  gabrg3 (113545932): gamma-aminobutyric acid receptor subunit gamma [K05186]
  gabrzb (113538140): gamma-aminobutyric acid receptor subunit pi-like [K05189]
  113538873: gamma-aminobutyric acid receptor subunit rho-1-like [K05190]
  gabrb4 (113541743): gamma-aminobutyric acid receptor subunit theta [K05192]
  rereb (113527551): arginine-glutamic acid dipeptide repeats protein-like [K05628]
  rerea (113530285): arginine-glutamic acid dipeptide repeats protein isoform X1 [K05628]
  113546740: B-cadherin-like isoform X1 [K05689]
  ctnnd1 (113539209): catenin (cadherin-associated protein), delta 1 [K05690]
  ctnna2 (113545766): catenin alpha-2 isoform X1 [K05691]
  ctnna1 (113547137): catenin alpha-1 [K05691]
  actb1 (113535507): actin, cytoplasmic 1 isoform X1 [K05692]
  actb2 (113535975): actin, cytoplasmic 1 [K05692]
  113525174: alpha-actinin-1-like [K05699]
  vclb (113524871): vinculin-like [K05700]
  vcla (113539098): vinculin isoform X1 [K05700]
  tjp1b (113530062): tight junction protein ZO-1 isoform X1 [K05701]
  tjp1a (113540846): tight junction protein ZO-1-like [K05701]
  afdna (113531916): afadin [K05702]
  ptk2ab (113533847): focal adhesion kinase 1-like isoform X1 [K05725; EC 2.7.10.2]
  ptk2aa (113536245): focal adhesion kinase 1 [K05725; EC 2.7.10.2]
  vav1 (113525128): proto-oncogene vav isoform X1 [K05730]
  vav2 (113535580): guanine nucleotide exchange factor VAV2 isoform X1 [K05730]
  vav3a (113547552): guanine nucleotide exchange factor VAV3 isoform X1 [K05730]
  arhgap35b (113531162): rho GTPase-activating protein 35-like [K05732]
  arhgap35a (113539222): rho GTPase-activating protein 35 [K05732]
  enah (113546814): protein enabled homolog [K05746]
  cyfip2 (113528934): cytoplasmic FMR1-interacting protein 2 isoform X1 [K05749]
  cyfip1 (113545851): cytoplasmic FMR1-interacting protein 1 [K05749]
  nckap1l (113524455): nck-associated protein 1-like [K05750]
  nckap1 (113525994): nck-associated protein 1 isoform X1 [K05750]
  abi2a (113526112): abl interactor 2-like isoform X1 [K05751]
  abi2b (113538459): abl interactor 2 isoform X1 [K05751]
  brk1 (113539495): protein BRICK1 [K05752]
  wasf1 (113528956): wiskott-Aldrich syndrome protein family member 1 isoform X1 [K05753]
  arpc5b (113529028): actin-related protein 2/3 complex subunit 5 [K05754]
  arpc5lb (113531517): actin-related protein 2/3 complex subunit 5-like protein [K05754]
  arpc5a (113539268): actin-related protein 2/3 complex subunit 5-A-like [K05754]
  arpc5la (113546146): actin-related protein 2/3 complex subunit 5-like protein [K05754]
  arpc4 (113535989): actin-related protein 2/3 complex subunit 4 [K05755]
  arpc4l (113539750): actin-related protein 2/3 complex subunit 4-like [K05755]
  arpc3 (113535429): actin-related protein 2/3 complex subunit 3 [K05756]
  zgc:86896 (113528014): actin-related protein 2/3 complex subunit 1A-A-like [K05757]
  arpc1a (113536114): actin-related protein 2/3 complex subunit 1A [K05757]
  arpc1b (113536115): actin-related protein 2/3 complex subunit 1B [K05757]
  arpc2 (113526187): actin-related protein 2/3 complex subunit 2 isoform X1 [K05758]
  ptk2ba (113538681): protein-tyrosine kinase 2-beta isoform X1 [K05871; EC 2.7.10.2]
  ptk2bb (113545212): protein-tyrosine kinase 2-beta-like isoform X1 [K05871; EC 2.7.10.2]
  pals1a (113533858): MAGUK p55 subfamily member 5 [K06091]
  mpdz (113545751): multiple PDZ domain protein [K06095]
  amotl2a (113530014): angiomotin like [K06104]
  amotl2b (113539307): angiomotin like [K06104]
  amotl1 (113543346): angiomotin like [K06104]
  psenen (113539040): presenilin enhancer 2 [K06170]
  ncstn (113533132): nicastrin [K06171]
  ppp1caa (113528574): serine/threonine-protein phosphatase PP1-gamma catalytic subunit B-like isoform X1 [K06269; EC 3.1.3.16]
  ppp1cc (113531116): serine/threonine-protein phosphatase PP1-gamma catalytic subunit [K06269; EC 3.1.3.16]
  113545777: serine/threonine-protein phosphatase PP1-beta catalytic subunit [K06269; EC 3.1.3.16]
  ppp1cab (113547503): serine/threonine-protein phosphatase alpha-2 isoform-like [K06269; EC 3.1.3.16]
  vaspb (113526385): vasodilator-stimulated phosphoprotein-like isoform X1 [K06274]
  vaspa (113543516): vasodilator-stimulated phosphoprotein-like isoform X1 [K06274]
  cdh5 (113540870): cadherin-5 [K06533]
  113531346: 14-3-3 protein epsilon-like isoform X1 [K06630]
  ywhae1 (113532817): 14-3-3 protein epsilon isoform X1 [K06630]
  113530072: disintegrin and metalloproteinase domain-containing protein 10-like [K06704; EC 3.4.24.81]
  si:ch1073-396h14.1 (113536691): disintegrin and metalloproteinase domain-containing protein 10-like [K06704; EC 3.4.24.81]
  adam10a (113540838): disintegrin and metalloproteinase domain-containing protein 10 [K06704; EC 3.4.24.81]
  113526581: cadherin-2-like [K06736]
  cdh2 (113545302): cadherin-2 [K06736]
  cdh31 (113546743): cadherin-4-like isoform X1 [K06736]
  cdh4 (113539627): cadherin-4-like isoform X1 [K06797]
  cdh7a (113543318): cadherin 7, type 2 [K06799]
  cdh8 (113540995): cadherin 8, type 2 [K06800]
  cdh11 (113540904): cadherin 11, type 2, OB-cadherin [K06803]
  113527780: cadherin 18, type 2 [K06805]
  113535349: cadherin 20, type 2 [K06807]
  cdh13 (113534282): cadherin 13, H-cadherin [K06808]
  cdh15 (113546753): cadherin 15, M-cadherin [K06809]
  cdh16 (113546720): cadherin 16, KSP-cadherin [K06810]
  cdh17 (113532726): cadherin 17, LI cadherin [K06811]
  cdh22 (113532783): cadherin 22 [K06812]
  cdh23 (113541862): cadherin 23 [K06813]
  ikbkb (113533569): inhibitor of nuclear factor kappa-B kinase subunit beta [K07209; EC 2.7.11.10]
  ikbkg (113530655): NF-kappa-B essential modulator isoform X1 [K07210]
  gja1b (113532098): gap junction alpha-1 protein [K07372]
  gja1a (113534237): gap junction alpha-1 protein-like [K07372]
  dsc2l (113545248): desmocollin 2 [K07601]
  krt97 (113524296): keratin, type I cytoskeletal 19-like [K07604]
  zgc:92380 (113526071): keratin, type I cytoskeletal 18-like isoform X1 [K07604]
  krt94 (113528325): keratin, type I cytoskeletal 19-like [K07604]
  113528988: keratin, type I cytoskeletal 50 kDa-like [K07604]
  113528990: keratin, type I cytoskeletal 50 kDa-like isoform X1 [K07604]
  113528991: keratin, type I cytoskeletal 13-like [K07604]
  113528992: keratin, type I cytoskeletal 13-like [K07604]
  113529045: keratin, type I cytoskeletal 50 kDa-like [K07604]
  113529047: keratin, type I cytoskeletal 13-like [K07604]
  krt18 (113530599): keratin, type I cytoskeletal 18 [K07604]
  113531141: keratin, type I cytoskeletal 50 kDa-like [K07604]
  113531149: keratin, type I cytoskeletal 13-like isoform X1 [K07604]
  krt99 (113540251): keratin, type I cytoskeletal 19-like [K07604]
  krt1-c5 (113542436): keratin, type I cytoskeletal 18-like isoform X1 [K07604]
  si:ch211-243g18.2 (113543938): keratin, type I cytoskeletal 18-A-like [K07604]
  krt18b (113545898): keratin, type I cytoskeletal 18-like [K07604]
  krt8 (113530456): keratin, type II cytoskeletal 8 [K07605]
  113530635: keratin, type II cytoskeletal 8-like [K07605]
  si:dkey-222n6.2 (113534901): intermediate filament protein ON3-like isoform X1 [K07605]
  si:dkey-222f2.1 (113537856): intermediate filament protein ON3-like isoform X1 [K07605]
  113545894: keratin, type II cytoskeletal 8-like [K07605]
  113545896: intermediate filament protein ON3-like [K07605]
  vim (113534180): vimentin-like [K07606]
  vimr1 (113543197): vimentin-like [K07606]
  viml (113546474): vimentin A2-like isoform X1 [K07606]
  desma (113525892): desmin-like isoform X1 [K07610]
  ngs (113531848): desmin-like isoform X1 [K07610]
  desmb (113538254): desmin-like [K07610]
  zgc:55558 (113528179): GTPase HRas-like [K07827]
  kras (113529743): GTPase KRas isoform X1 [K07827]
  nras (113535014): GTPase NRas [K07828]
  rras (113525001): ras-like protein RAS2 [K07830]
  rras2 (113536384): ras-related protein R-Ras2 [K07830]
  mrasa (113535049): ras-related protein M-Ras [K07831]
  mrasb (113547426): ras-related protein M-Ras-like isoform X1 [K07831]
  rac2 (113523793): ras-related C3 botulinum toxin substrate 2 [K07860]
  rac3a (113528174): ras-related C3 botulinum toxin substrate 3 [K07861]
  lats2 (113524834): serine/threonine-protein kinase LATS2 [K08791; EC 2.7.11.1]
  lats1 (113529242): serine/threonine-protein kinase LATS1 [K08791; EC 2.7.11.1]
  csnk1a1 (113542751): casein kinase I isoform X1 [K08957; EC 2.7.11.1]
  tead3b (113528440): transcriptional enhancer factor TEF-5 isoform X1 [K09448]
  113530145: transcriptional enhancer factor TEF-3-like isoform X1 [K09448]
  tead1b (113536595): transcriptional enhancer factor TEF-1 isoform X1 [K09448]
  tead1a (113546512): transcriptional enhancer factor TEF-1-like isoform X1 [K09448]
  jupa (113527766): junction plakoglobin-like [K10056]
  113528984: junction plakoglobin-like [K10056]
  myo1ha (113524974): unconventional myosin-Ih [K10356]
  myo1b (113526296): unconventional myosin-Ib isoform X1 [K10356]
  myo1eb (113526846): unconventional myosin-Ie-like [K10356]
  myo1d (113527223): unconventional myosin-Id [K10356]
  myo1ca (113531168): unconventional myosin-Ic isoform X1 [K10356]
  myo1f (113534978): unconventional myosin-If-like [K10356]
  myo1cb (113539140): unconventional myosin-Ic isoform X1 [K10356]
  myo1ea (113540905): unconventional myosin-Ie isoform X1 [K10356]
  myo1g (113543892): unconventional myosin-Ig-like [K10356]
  myo7aa (113526987): unconventional myosin-VIIa [K10359]
  myo7ab (113541537): unconventional myosin-VIIa-like [K10359]
  fmn1 (113532362): formin-1 isoform X1 [K10367]
  dspa (113525283): desmoplakin-like [K10381]
  wu:fi04e12 (113529172): desmoplakin-like isoform X1 [K10381]
  pkp1b (113526552): plakophilin-1 [K10387]
  pkp2 (113530092): plakophilin 2 [K12642]
  erbin (113525734): erbb2-interacting protein [K12796]
  ppp1r1b (113547484): protein phosphatase 1 regulatory subunit 1B [K15494]
  ywhabl (113526464): 14-3-3 protein beta/alpha-A-like [K16197]
  ywhaba (113530957): 14-3-3 protein beta/alpha-A [K16197]
  ywhaqa (113532025): 14-3-3 protein beta/alpha-A-like [K16197]
  113533564: 14-3-3 protein beta/alpha-A-like [K16197]
  ywhaqb (113538832): 14-3-3 protein beta/alpha-like [K16197]
  ywhaz (113546188): 14-3-3 protein zeta/delta-like [K16197]
  ywhag1 (113531345): 14-3-3 protein gamma-1 [K16198]
  ywhag2 (113533105): 14-3-3 protein gamma-2 [K16198]
  ywhah (113544144): 14-3-3 protein gamma-like [K16198]
  113529575: protocadherin gamma-C5-like isoform X1 [K16497]
  pcdh1b (113524430): protocadherin-1-like isoform X1 [K16498]
  pcdh7a (113525554): protocadherin-7-like [K16498]
  pcdh11 (113529378): protocadherin-11 X-linked-like isoform X1 [K16498]
  pcdh20 (113536410): protocadherin-20 [K16498]
  pcdh9 (113538330): protocadherin-9 [K16498]
  pcdh7b (113540284): LOW QUALITY PROTEIN: protocadherin-7 [K16498]
  pcdh20l (113542879): protocadherin-20-like isoform X1 [K16498]
  pcdh1a (113544912): protocadherin-1-like [K16498]
  pcdh19 (113528875): protocadherin 12/17/18, delta 2 [K16499, K28837]
  si:ch73-233f7.1 (113530083): protocadherin 12/17/18, delta 2 [K16499]
  pcdh17 (113534797): protocadherin 12/17/18, delta 2 [K16499]
  pcdh8.2 (113537303): protocadherin 12/17/18, delta 2 [K16499]
  pcdh8.1 (113537733): protocadherin 12/17/18, delta 2 [K16499]
  pcdh12 (113542869): protocadherin 12/17/18, delta 2 [K16499]
  pcdh18a (113545695): protocadherin 12/17/18, delta 2 [K16499]
  pcdh10b (113547201): protocadherin 12/17/18, delta 2 [K16499]
  pcdh18b (113547203): protocadherin 12/17/18, delta 2 [K16499]
  pcdh15b (113527491): protocadherin-15 [K16500]
  pcdh15a (113543739): protocadherin-15 [K16500]
  fat1a (113547343): protocadherin Fat 1 isoform X1 [K16506]
  dchs1b (113543526): protocadherin-16-like [K16507]
  fat4 (113528637): protocadherin Fat 4 [K16669]
  113539399: protocadherin Fat 4 [K16669]
  limd1a (113526608): LIM domain-containing protein 1 [K16682]
  wtip (113534620): Wilms tumor protein 1-interacting protein [K16682]
  ajuba (113540319): LIM domain-containing protein ajuba [K16682]
  nf2a (113537146): merlin [K16684]
  nf2b (113541601): merlin-like [K16684]
  wwc1 (113541800): protein KIBRA [K16685]
  sav1 (113537880): scaffold protein salvador [K16686]
  yap1 (113526742): transcriptional coactivator YAP1 [K16687]
  wwtr1 (113529808): WW domain-containing transcription regulator protein 1 [K16820]
  actr2a (113537333): actin-related protein 2-A-like [K17260]
  zgc:101810 (113540147): actin-related protein 2-A-like [K17260]
  actr2b (113543485): actin-related protein 2-A [K17260]
  113528867: rho-associated protein kinase 2-like isoform X1 [K17388; EC 2.7.11.39]
  rock2a (113541935): rho-associated protein kinase 2-like [K17388; EC 2.7.11.39]
  actr3 (113525939): actin-related protein 3 [K18584]
  actr3b (113545499): actin-related protein 3B-like [K18584]
  shoc2 (113547615): leucine-rich repeat protein SHOC2 [K19613]
  ankrd6b (113529297): ankyrin repeat domain-containing protein 6 [K21435]
  ush1c (113530013): harmonin [K21877]
  113527655: Usher syndrome type-1G protein [K21878]
  ush1ga (113527869): Usher syndrome type-1G protein [K21878]
  tmc5 (113523769): transmembrane channel-like protein 5 [K21988]
  tmc2a (113531434): transmembrane channel-like protein 2-A [K21988]
  tmc4 (113533787): transmembrane channel-like protein 4 [K21988]
  tmc3 (113536465): transmembrane channel-like protein 3 isoform X1 [K21988]
  tmc6b (113536582): transmembrane channel-like protein 6 [K21988]
  tmc8 (113536637): transmembrane channel-like protein 7 [K21988]
  tmc1 (113542592): transmembrane channel-like protein 1 [K21988]
  tmc2b (113542593): transmembrane channel-like protein 2-B [K21988]
  lima1a (113530646): LIM domain and actin-binding protein 1-like isoform X1 [K23026]
  lima1b (113537839): LIM domain and actin-binding protein 1-like [K23026]
  cib2 (113530040): calcium and integrin-binding family member 2 [K23837]
  lhfpl3 (113523879): LHFPL tetraspan subfamily member 3 protein [K23893]
  lhfpl6 (113524186): LHFPL tetraspan subfamily member 6 protein-like [K23893]
  lhfpl4a (113526007): LHFPL tetraspan subfamily member 4 protein isoform X1 [K23893]
  lhfpl5b (113535072): LHFPL tetraspan subfamily member 5 protein [K23893]
  lhfpl4b (113535150): LHFPL tetraspan subfamily member 3 protein-like isoform X1 [K23893]
  lhfpl2b (113536873): LHFPL tetraspan subfamily member 2 protein-like [K23893]
  lhfpl6 (113539345): LHFPL tetraspan subfamily member 6 protein [K23893]
  lhfpl5a (113539700): LHFPL tetraspan subfamily member 5 protein-like [K23893]
  lhfpl2a (113543178): LHFPL tetraspan subfamily member 2a protein-like [K23893]
  tmie (113524139): transmembrane inner ear expressed protein [K23907]
